Pentose phosphate pathway in Glaciibacter superstes SW19

Genome GCF_030866825.1 (Actinomycetota); 7 of 8 orthologous groups present.

- Zwf, Glucose-6-phosphate dehydrogenase (COG0364; EC 1.1.1.49): QU604_RS10630 (WP_308468774.1, 512 aa), QU604_RS13250 (WP_308465101.1, 458 aa)
- Pgl, 6-phosphogluconolactonase (COG0363; EC 3.1.1.31): QU604_RS02055 (WP_308467137.1, 265 aa), QU604_RS04760 (WP_308467646.1, 260 aa), QU604_RS10640 (WP_308468776.1, 256 aa)
- Gnd, 6-phosphogluconate dehydrogenase (COG0362; EC 1.1.1.44): QU604_RS15310 (WP_308468938.1, 467 aa)
- Rpe, Ribulose-5-phosphate 3-epimerase (COG0036; EC 5.1.3.1): QU604_RS10885 (WP_308468822.1, 220 aa)
- RpiB, Ribose 5-phosphate isomerase B (COG0698; EC 5.3.1.6): QU604_RS01680 (WP_308467067.1, 156 aa), QU604_RS06130 (WP_308467924.1, 155 aa), QU604_RS12130 (WP_308464889.1, 162 aa), QU604_RS18000 (WP_308465980.1, 156 aa)
- TktA, Transketolase (COG0021; EC 2.2.1.1): QU604_RS10615 (WP_308468771.1, 697 aa)
- TalB, Transaldolase (COG0176; EC 2.2.1.2): QU604_RS10620 (WP_308468772.1, 383 aa)
Not found in this genome: RpiA (COG0120)
